Organism: Pseudomonas protegens CHA0. Proteins placed by automatic annotation (unreviewed entries).

Sub-pathway: AMP from IMP
Step 1 of 2: adenylosuccinate synthase (EC 6.3.4.4). Genes: purA (PFLCHA0_c05800, A0A2C9EFL0)
  IMP + L-aspartate + GTP = N(6)-(1,2-dicarboxyethyl)-AMP + GDP + phosphate + 2 H(+) [RHEA:15753]
Step 2 of 2: adenylosuccinate lyase (EC 4.3.2.2). Genes: purB (PFLCHA0_c39510, A0A2C9EPZ2)
  N(6)-(1,2-dicarboxyethyl)-AMP = fumarate + AMP [RHEA:16853]
  (2S)-2-[5-amino-1-(5-phospho-beta-D-ribosyl)imidazole-4-carboxamido]succinate = 5-amino-1-(5-phospho-beta-D-ribosyl)imidazole-4-carboxamide + fumarate [RHEA:23920]

Pathway: AMP biosynthesis via de novo pathway (purine metabolism) in Pseudomonas protegens CHA0.
